Chromatin organisation > nucleosome remodeling > SWI/SNF chromatin remodeling complexes > plant-specific components > component G2481-1
Carica papaya, MapMan bin assignment (PLAZA 5.0)

Identifier: 12.4.1.3.2
Parent bin: Chromatin organisation > nucleosome remodeling > SWI/SNF chromatin remodeling complexes > plant-specific components

Genes assigned to this bin (2):
- Cpa.g.sc29.172
- Cpa.g.sc29.173
